EMBL GEMs Bifidobacterium commune R 52791: Transport, Inner Membrane
Organism: Bifidobacterium commune R 52791
66 reactions and 26 genes.
The model file names no subsystems; reactions are grouped by the subsystem or pathway that their identifiers have in BiGG, VMH, KEGG or MetaCyc, so a group may be only a fragment of its pathway.

1. 2-Acyl-sn-glycero-3-phosphoethanolamine (n-C12:0) transporter via facilitated diffusion (periplasm)
   2-Acyl-sn-glycero-3-phosphoethanolamine (n-C12:0) [periplasm] -> 2-Acyl-sn-glycero-3-phosphoethanolamine (n-C12:0) [cytosol]

2. 2-Acyl-sn-glycero-3-phosphoethanolamine (n-C14:0) transporter via facilitated diffusion (periplasm)
   2-Acyl-sn-glycero-3-phosphoethanolamine (n-C14:0) [periplasm] -> 2-Acyl-sn-glycero-3-phosphoethanolamine (n-C14:0) [cytosol]

3. 2-Acyl-sn-glycero-3-phosphoethanolamine (n-C14:1) transporter via facilitated diffusion (periplasm)
   2-Acyl-sn-glycero-3-phosphoethanolamine (n-C14:1) [periplasm] -> 2-Acyl-sn-glycero-3-phosphoethanolamine (n-C14:1) [cytosol]

4. 2-Acyl-sn-glycero-3-phosphoethanolamine (n-C16:0) transporter via facilitated diffusion (periplasm)
   2-Acyl-sn-glycero-3-phosphoethanolamine (n-C16:0) [periplasm] -> 2-Acyl-sn-glycero-3-phosphoethanolamine (n-C16:0) [cytosol]

5. 2-Acyl-sn-glycero-3-phosphoethanolamine (n-C16:1) transporter via facilitated diffusion (periplasm)
   2-Acyl-sn-glycero-3-phosphoethanolamine (n-C16:1) [periplasm] -> 2-Acyl-sn-glycero-3-phosphoethanolamine (n-C16:1) [cytosol]

6. 2-Acyl-sn-glycero-3-phosphoethanolamine (n-C18:0) transporter via facilitated diffusion (periplasm)
   2-Acyl-sn-glycero-3-phosphoethanolamine (n-C18:0) [periplasm] -> 2-Acyl-sn-glycero-3-phosphoethanolamine (n-C18:0) [cytosol]

7. 2-Acyl-sn-glycero-3-phosphoethanolamine (n-C18:1) transporter via facilitated diffusion (periplasm)
   2-Acyl-sn-glycero-3-phosphoethanolamine (n-C18:1) [periplasm] -> 2-Acyl-sn-glycero-3-phosphoethanolamine (n-C18:1) [cytosol]

8. 2-Acyl-sn-glycero-3-phosphoglycerol (n-C12:0) transporter via facilitated diffusion (periplasm)
   2-Acyl-sn-glycero-3-phosphoglycerol (n-C12:0) [periplasm] -> 2-Acyl-sn-glycero-3-phosphoglycerol (n-C12:0) [cytosol]

9. 2-Acyl-sn-glycero-3-phosphoglycerol (n-C14:0) transporter via facilitated diffusion (periplasm)
   2-Acyl-sn-glycero-3-phosphoglycerol (n-C14:0) [periplasm] -> 2-Acyl-sn-glycero-3-phosphoglycerol (n-C14:0) [cytosol]

10. 2-Acyl-sn-glycero-3-phosphoglycerol (n-C14:1) transporter via facilitated diffusion (periplasm)
   2-Acyl-sn-glycero-3-phosphoglycerol (n-C14:1) [periplasm] -> 2-Acyl-sn-glycero-3-phosphoglycerol (n-C14:1) [cytosol]

11. 2-Acyl-sn-glycero-3-phosphoglycerol (n-C16:1) transporter via facilitated diffusion (periplasm)
   2-Acyl-sn-glycero-3-phosphoglycerol (n-C16:1) [periplasm] -> 2-Acyl-sn-glycero-3-phosphoglycerol (n-C16:1) [cytosol]

12. 2-Acyl-sn-glycero-3-phosphoglycerol (n-C18:0) transporter via facilitated diffusion (periplasm)
   2-Acyl-sn-glycero-3-phosphoglycerol (n-C18:0) [periplasm] -> 2-Acyl-sn-glycero-3-phosphoglycerol (n-C18:0) [cytosol]

13. 2-Acyl-sn-glycero-3-phosphoglycerol (n-C18:1) transporter via facilitated diffusion (periplasm)
   2-Acyl-sn-glycero-3-phosphoglycerol (n-C18:1) [periplasm] -> 2-Acyl-sn-glycero-3-phosphoglycerol (n-C18:1) [cytosol]

14. 3OXOADPt LPAREN pp RPAREN
   H+ [periplasm] + 3-Oxoadipate [periplasm] <-> H+ [cytosol] + 3-Oxoadipate [cytosol]

15. 4 hydroxyphenylacetate transport in via proton symport periplasm
   H+ [periplasm] + 4-Hydroxyphenylacetate [periplasm] -> H+ [cytosol] + 4-Hydroxyphenylacetate [cytosol]
   Genes: WP_091847230.1

16. Adenine transport via proton symport (reversible) (periplasm)
   Adenine [periplasm] + H+ [periplasm] <-> Adenine [cytosol] + H+ [cytosol]
   Genes: WP_091847741.1

17. Aminoimidazole riboside facilitated transport periplasm
   Aminoimidazole-riboside [periplasm] <-> Aminoimidazole-riboside [cytosol]

18. L-arginine transport via ABC system (periplasm), EC 3.6.3.21
   ATP [cytosol] + H2O [cytosol] + L-Arginine [periplasm] -> ADP [cytosol] + L-Arginine [cytosol] + H+ [cytosol] + Phosphate [cytosol]
   Genes: WP_091847456.1 and WP_091847457.1

19. L-ascorbate transport via PEP:Pyr PTS (periplasm)
   Phosphoenolpyruvate [cytosol] + L-Ascorbate [periplasm] -> L-ascorbate-6-phosphate [cytosol] + Pyruvate [cytosol]

20. Calcium transport via ABC system (periplasm), EC 3.6.3.8
   ATP [cytosol] + H2O [cytosol] + Calcium [periplasm] -> ADP [cytosol] + Calcium [cytosol] + H+ [cytosol] + Phosphate [cytosol]
   Genes: WP_091847564.1

21. L-carnitine transport via ABC system (periplasm)
   ATP [cytosol] + H2O [cytosol] + L-Carnitine [periplasm] -> ADP [cytosol] + L-Carnitine [cytosol] + H+ [cytosol] + Phosphate [cytosol]

22. L-carnitine outward transport (H+ antiport)
   L-Carnitine [periplasm] + H+ [periplasm] <-> L-Carnitine [cytosol] + H+ [cytosol]
   Genes: WP_091848165.1

23. D-carnitine outward transport (H+ antiport)
   D-Carnitine [periplasm] + H+ [periplasm] <-> D-Carnitine [cytosol] + H+ [cytosol]
   Genes: WP_091848165.1

24. Crotonobetaine transport via ABC system (periplasm)
   ATP [cytosol] + H2O [cytosol] + Crotonobetaine [periplasm] -> ADP [cytosol] + Crotonobetaine [cytosol] + H+ [cytosol] + Phosphate [cytosol]

25. Cronobetaine outward transport (H+ antiport)
   Crotonobetaine [periplasm] + H+ [periplasm] <-> Crotonobetaine [cytosol] + H+ [cytosol]
   Genes: WP_091848165.1

26. Copper transport via ABC system (periplasm), EC 3.6.3.4
   ATP [cytosol] + H2O [cytosol] + Cu2+ [periplasm] -> ADP [cytosol] + Cu2+ [cytosol] + H+ [cytosol] + Phosphate [cytosol]
   Genes: WP_091848164.1

27. Formaldehyde transport via diffusion (periplasm)
   Formaldehyde [periplasm] <-> Formaldehyde [cytosol]
   Genes: none (spontaneous)

28. Iron (II) transport via ABC system (GTP) (periplasm)
   GTP [cytosol] + H2O [cytosol] + Fe2+ [periplasm] -> Fe2+ [cytosol] + GDP [cytosol] + H+ [cytosol] + Phosphate [cytosol]
   Genes: WP_091847342.1

29. Iron (III) transport via ABC system (GTP) (periplasm)
   GTP [cytosol] + H2O [cytosol] + Fe3+ [periplasm] -> Fe3+ [cytosol] + GDP [cytosol] + H+ [cytosol] + Phosphate [cytosol]
   Genes: WP_091847342.1

30. D-fructose transport via PEP:Pyr PTS (periplasm)
   Phosphoenolpyruvate [cytosol] + D-Fructose [periplasm] -> D-Fructose 1-phosphate [cytosol] + Pyruvate [cytosol]

31. Glycine betaine transport via proton symport (periplasm)
   Glycine betaine [periplasm] + H+ [periplasm] -> Glycine betaine [cytosol] + H+ [cytosol]
   Genes: WP_091848165.1

32. Sn-Glycerol 3-phosphate transport via ABC system (periplasm), EC 3.6.3.20
   ATP [cytosol] + H2O [cytosol] + Glycerol 3-phosphate [periplasm] -> ADP [cytosol] + Glycerol 3-phosphate [cytosol] + H+ [cytosol] + Phosphate [cytosol]

33. H2O transport via diffusion (periplasm)
   H2O [periplasm] <-> H2O [cytosol]
   Genes: WP_091847283.1 (can also be spontaneous)

34. L-histidine transport via ABC system (periplasm), EC 3.6.3.21
   ATP [cytosol] + H2O [cytosol] + L-Histidine [periplasm] -> ADP [cytosol] + H+ [cytosol] + L-Histidine [cytosol] + Phosphate [cytosol]
   Genes: WP_091847456.1 and WP_091847457.1

35. L-isoleucine reversible transport via proton symport (periplasm)
   H+ [periplasm] + L-Isoleucine [periplasm] <-> H+ [cytosol] + L-Isoleucine [cytosol]
   Genes: WP_091847635.1

36. L-leucine reversible transport via proton symport (periplasm)
   H+ [periplasm] + L-Leucine [periplasm] <-> H+ [cytosol] + L-Leucine [cytosol]
   Genes: WP_091847635.1

37. L-lysine transport via ABC system (periplasm), EC 3.6.3.21
   ATP [cytosol] + H2O [cytosol] + L-Lysine [periplasm] -> ADP [cytosol] + H+ [cytosol] + L-Lysine [cytosol] + Phosphate [cytosol]
   Genes: WP_091847456.1 and WP_091847457.1

38. L-lysine transport in via proton symport (periplasm)
   H+ [periplasm] + L-Lysine [periplasm] -> H+ [cytosol] + L-Lysine [cytosol]
   Genes: WP_091847429.1

39. Melibiose transport in via symport (periplasm)
   H+ [periplasm] + Melibiose [periplasm] -> H+ [cytosol] + Melibiose [cytosol]
   Genes: WP_091847760.1

40. Phosphatidate transport via ABC system (n-C16:0, periplasm)
   ATP [cytosol] + H2O [cytosol] + 1,2-dihexadecanoyl-sn-glycerol 3-phosphate [cytosol] -> ADP [cytosol] + H+ [cytosol] + Phosphate [cytosol] + 1,2-dihexadecanoyl-sn-glycerol 3-phosphate [periplasm]
   Genes: WP_091848038.1

41. Phosphatidylethanolamine transport via ABC system (n-C12:0, periplasm)
   ATP [cytosol] + H2O [cytosol] + Phosphatidylethanolamine (didodecanoyl, n-C12:0) [cytosol] -> ADP [cytosol] + H+ [cytosol] + Phosphate [cytosol] + Phosphatidylethanolamine (didodecanoyl, n-C12:0) [periplasm]
   Genes: WP_091846984.1 or WP_091848038.1

42. Phosphatidylethanolamine transport via ABC system (n-C14:0, periplasm)
   ATP [cytosol] + H2O [cytosol] + Phosphatidylethanolamine (ditetradecanoyl, n-C14:0) [cytosol] -> ADP [cytosol] + H+ [cytosol] + Phosphate [cytosol] + Phosphatidylethanolamine (ditetradecanoyl, n-C14:0) [periplasm]
   Genes: WP_091848038.1

43. Phosphatidylethanolamine transport via ABC system (n-C14:1, periplasm)
   ATP [cytosol] + H2O [cytosol] + Phosphatidylethanolamine (ditetradec-7-enoyl, n-C14:1) [cytosol] -> ADP [cytosol] + H+ [cytosol] + Phosphate [cytosol] + Phosphatidylethanolamine (ditetradec-7-enoyl, n-C14:1) [periplasm]
   Genes: WP_091848038.1

44. Phosphatidylethanolamine transport via ABC system (n-C16:0, periplasm)
   ATP [cytosol] + H2O [cytosol] + Phosphatidylethanolamine (dihexadecanoyl, n-C16:0) [cytosol] -> ADP [cytosol] + H+ [cytosol] + Phosphate [cytosol] + Phosphatidylethanolamine (dihexadecanoyl, n-C16:0) [periplasm]
   Genes: WP_091846984.1 or WP_091848038.1

45. Phosphatidylethanolamine transport via ABC system (n-C16:1, periplasm)
   ATP [cytosol] + H2O [cytosol] + Phosphatidylethanolamine (dihexadec-9enoyl, n-C16:1) [cytosol] -> ADP [cytosol] + H+ [cytosol] + Phosphate [cytosol] + Phosphatidylethanolamine (dihexadec-9enoyl, n-C16:1) [periplasm]
   Genes: WP_091846984.1 or WP_091848038.1

46. Phosphatidylethanolamine transport via ABC system (n-C18:0, periplasm)
   ATP [cytosol] + H2O [cytosol] + Phosphatidylethanolamine (dioctadecanoyl, n-C18:0) [cytosol] -> ADP [cytosol] + H+ [cytosol] + Phosphate [cytosol] + Phosphatidylethanolamine (dioctadecanoyl, n-C18:0) [periplasm]
   Genes: WP_091846984.1 or WP_091848038.1

47. Phosphatidylethanolamine transport via ABC system (n-C18:1, periplasm)
   ATP [cytosol] + H2O [cytosol] + Phosphatidylethanolamine (dioctadec-11-enoyl, n-C18:1) [cytosol] -> ADP [cytosol] + H+ [cytosol] + Phosphate [cytosol] + Phosphatidylethanolamine (dioctadec-11-enoyl, n-C18:1) [periplasm]
   Genes: WP_091846984.1 or WP_091848038.1

48. Phosphatidylglycerol transport via ABC system (n-C12:0, periplasm)
   ATP [cytosol] + H2O [cytosol] + Phosphatidylglycerol (didodecanoyl, n-C12:0) [cytosol] -> ADP [cytosol] + H+ [cytosol] + Phosphate [cytosol] + Phosphatidylglycerol (didodecanoyl, n-C12:0) [periplasm]
   Genes: WP_091848038.1

49. Phosphatidylglycerol transport via ABC system (n-C14:0, periplasm)
   ATP [cytosol] + H2O [cytosol] + Phosphatidylglycerol (ditetradecanoyl, n-C14:0) [cytosol] -> ADP [cytosol] + H+ [cytosol] + Phosphate [cytosol] + Phosphatidylglycerol (ditetradecanoyl, n-C14:0) [periplasm]
   Genes: WP_091848038.1

50. Phosphatidylglycerol transport via ABC system (n-C14:1, periplasm)
   ATP [cytosol] + H2O [cytosol] + Phosphatidylglycerol (ditetradec-7-enoyl, n-C14:1) [cytosol] -> ADP [cytosol] + H+ [cytosol] + Phosphate [cytosol] + Phosphatidylglycerol (ditetradec-7-enoyl, n-C14:1) [periplasm]
   Genes: WP_091848038.1

51. Phosphatidylglycerol transport via ABC system (n-C16:1, periplasm)
   ATP [cytosol] + H2O [cytosol] + Phosphatidylglycerol (dihexadec-9-enoyl, n-C16:1) [cytosol] -> ADP [cytosol] + H+ [cytosol] + Phosphate [cytosol] + Phosphatidylglycerol (dihexadec-9-enoyl, n-C16:1) [periplasm]
   Genes: WP_091848038.1

52. Phosphatidylglycerol transport via ABC system (n-C18:0, periplasm)
   ATP [cytosol] + H2O [cytosol] + Phosphatidylglycerol (dioctadecanoyl, n-C18:0) [cytosol] -> ADP [cytosol] + H+ [cytosol] + Phosphate [cytosol] + Phosphatidylglycerol (dioctadecanoyl, n-C18:0) [periplasm]
   Genes: WP_091848038.1

53. Phosphatidylglycerol transport via ABC system (n-C18:1, periplasm)
   ATP [cytosol] + H2O [cytosol] + Phosphatidylglycerol (dioctadec-11-enoyl, n-C18:1) [cytosol] -> ADP [cytosol] + H+ [cytosol] + Phosphate [cytosol] + Phosphatidylglycerol (dioctadec-11-enoyl, n-C18:1) [periplasm]
   Genes: WP_091848038.1

54. L-proline reversible transport via proton symport (periplasm)
   H+ [periplasm] + L-Proline [periplasm] <-> H+ [cytosol] + L-Proline [cytosol]
   Genes: WP_091848165.1

55. Pyridoxamine import
   Pyridoxamine [periplasm] -> Pyridoxamine [cytosol]

56. L-serine reversible transport via proton symport (periplasm)
   H+ [periplasm] + L-Serine [periplasm] <-> H+ [cytosol] + L-Serine [cytosol]
   Genes: WP_091847906.1

57. Sucrose transport via PEP:Pyr  (periplasm)
   Phosphoenolpyruvate [cytosol] + Sucrose [periplasm] -> Pyruvate [cytosol] + Sucrose 6-phosphate [cytosol]

58. L-tyrosine reversible transport via proton symport (periplasm)
   H+ [periplasm] + L-Tyrosine [periplasm] <-> H+ [cytosol] + L-Tyrosine [cytosol]
   Genes: WP_091847780.1

59. Uracil transport in via proton symport (periplasm)
   H+ [periplasm] + Uracil [periplasm] -> H+ [cytosol] + Uracil [cytosol]
   Genes: WP_091847421.1

60. L-valine reversible transport via proton symport (periplasm)
   H+ [periplasm] + L-Valine [periplasm] <-> H+ [cytosol] + L-Valine [cytosol]
   Genes: WP_091847635.1

61. L-cysteine export via ABC system (cytoplasm to periplasm), EC 3.6.3.21
   ATP [cytosol] + L-Cysteine [cytosol] + H2O [cytosol] -> ADP [cytosol] + H+ [cytosol] + Phosphate [cytosol] + L-Cysteine [periplasm]
   Genes: (WP_091846965.1 and WP_091847656.1) or (WP_091847499.1 and WP_091847656.1)

62. L-cysteine uptake via ABC system (periplasm), EC 3.6.3.21
   ATP [cytosol] + H2O [cytosol] + L-Cysteine [periplasm] -> ADP [cytosol] + L-Cysteine [cytosol] + H+ [cytosol] + Phosphate [cytosol]
   Genes: WP_091847456.1 and WP_091847457.1 and WP_091847681.1

63. D-arabinose transport via ABC system (periplasm)
   ATP [cytosol] + H2O [cytosol] + D Arabinose [periplasm] -> ADP [cytosol] + H+ [cytosol] + Phosphate [cytosol] + D Arabinose [cytosol]

64. D-arabinose transport via proton antiport (periplasm)
   H+ [periplasm] + D Arabinose [cytosol] -> H+ [cytosol] + D Arabinose [periplasm]
   Genes: WP_091847857.1

65. Glutathione export via ABC system (cytoplasm to periplasm)
   ATP [cytosol] + Reduced glutathione [cytosol] + H2O [cytosol] -> ADP [cytosol] + H+ [cytosol] + Phosphate [cytosol] + Reduced glutathione [periplasm]
   Genes: (WP_091846965.1 and WP_091847656.1) or (WP_091847499.1 and WP_091847656.1)

66. Reduced glutathione via ABC system (periplasm)
   ATP [cytosol] + H2O [cytosol] + Reduced glutathione [periplasm] -> ADP [cytosol] + Reduced glutathione [cytosol] + H+ [cytosol] + Phosphate [cytosol]
   Genes: WP_091847449.1 and WP_091847450.1 and WP_091847650.1 and WP_091847651.1